Protoheme biosynthesis in Aspergillus oryzae RIB40

Class: Porphyrin-containing compound metabolism. Proteins placed by automatic annotation (unreviewed entries).

Sub-pathway: protoheme from protoporphyrin-IX
Step 1 of 1: protoporphyrin ferrochelatase (EC 4.98.1.1). Genes: AO090701000682 (Q2U7V9)
  heme b + 2 H(+) = protoporphyrin IX + Fe(2+) [RHEA:22584]
